MapMan bin: Solute transport > carrier-mediated transport > MFS superfamily > DHA-1 family
Species: Oryza sativa ssp. japonica
Database: MapMan bin assignment (PLAZA 5.0)
Identifier: 24.2.2.2
Parent bin: Solute transport > carrier-mediated transport > MFS superfamily
Child terms with annotated genes: Solute transport > carrier-mediated transport > MFS superfamily > DHA-1 family > metal chelator transporter (ZIF/TOM) (10); Solute transport > carrier-mediated transport > MFS superfamily > DHA-1 family > metal chelator transporter (TCR) (3); Solute transport > carrier-mediated transport > MFS superfamily > DHA-1 family > phosphate transporter (PHT5) (4)

Solute transport > carrier-mediated transport > MFS superfamily > DHA-1 family > metal chelator transporter (ZIF/TOM) (10):
LOC107275645 LOC4324386 LOC4326904 LOC4349705 LOC4349708 LOC4349712 LOC4351424 LOC4351426 LOC4351427 OsTOM1

Solute transport > carrier-mediated transport > MFS superfamily > DHA-1 family > metal chelator transporter (TCR) (3):
- LOC4330257 (uncharacterized LOC4330257)
- LOC4349793 (uncharacterized LOC4349793)
- LOC9272544 (uncharacterized LOC9272544)

Solute transport > carrier-mediated transport > MFS superfamily > DHA-1 family > phosphate transporter (PHT5) (4):
LOC4330310, LOC4339994, LOC4336724, LOC107275888
